# Lipoic acid metabolism - Pseudomonas putida DOT-T1E
KEGG pathway ppx00785
Organism: Pseudomonas putida DOT-T1E (Prokaryotes > Bacteria > other Gammaproteobacteria > Pseudomonas)
The steps and any description are KEGG's general ones. This genome's genes are matched to them by orthology.
Class: Metabolism > Metabolism of cofactors and vitamins

[Pyruvate oxidation, pyruvate => acetyl-CoA (module M00307, complete in this genome)]
1) Pyruvate + Thiamin diphosphate => 2-(alpha-Hydroxyethyl)thiamine diphosphate. Pyruvate + Thiamin diphosphate <=> 2-(alpha-Hydroxyethyl)thiamine diphosphate + CO2 (R00014, EC 1.2.4.1). Catalysed by pyruvate dehydrogenase E1 component: aceE (T1E_2648).
2) 2-(alpha-Hydroxyethyl)thiamine diphosphate + Enzyme N6-(lipoyl)lysine <=> [Dihydrolipoyllysine-residue acetyltransferase] S-acetyldihydrolipoyllysine + Thiamin diphosphate (R03270, EC 1.2.4.1). Catalysed by pyruvate dehydrogenase E1 component: aceE.
3) [Dihydrolipoyllysine-residue acetyltransferase] S-acetyldihydrolipoyllysine => Acetyl-CoA + Enzyme N6-(dihydrolipoyl)lysine. Acetyl-CoA + Enzyme N6-(dihydrolipoyl)lysine <=> CoA + [Dihydrolipoyllysine-residue acetyltransferase] S-acetyldihydrolipoyllysine (R02569, EC 2.3.1.12). Catalysed by pyruvate dehydrogenase E2 component (dihydrolipoyllysine-residue acetyltransferase): T1E_3529, acoC (T1E_1533).
- Alternative to steps 1-3: Pyruvate => Acetyl-CoA. Pyruvate + CoA + NAD+ <=> Acetyl-CoA + CO2 + NADH + H+ (R00209, EC 1.2.1.104). Catalysed by pyruvate dehydrogenase E1 component: aceE; dihydrolipoyl dehydrogenase: lpdG (T1E_0427), lpd3 (T1E_3946), lpdV (T1E_5102); pyruvate dehydrogenase E2 component (dihydrolipoyllysine-residue acetyltransferase): T1E_3529, acoC.
4) Enzyme N6-(dihydrolipoyl)lysine <=> Enzyme N6-(lipoyl)lysine. Enzyme N6-(dihydrolipoyl)lysine + NAD+ <=> Enzyme N6-(lipoyl)lysine + NADH + H+ (R07618, EC 1.8.1.4). Catalysed by dihydrolipoyl dehydrogenase: lpdG, lpd3, lpdV.

[Lipoic acid biosynthesis, plants and bacteria, octanoyl-ACP => dihydrolipoyl-E2/H (module M00881, complete in this genome)]
1) Octanoyl-[acp] => [Lipoyl-carrier protein E2]-N6-octanoyl-L-lysine. Octanoyl-[acp] + Lipoyl-carrier protein E2 <=> [Lipoyl-carrier protein E2]-N6-octanoyl-L-lysine + Acyl-carrier protein (R12427, EC 2.3.1.181). Catalysed by lipoyl(octanoyl) transferase: lipB (T1E_3678).
2) [Lipoyl-carrier protein E2]-N6-octanoyl-L-lysine => Enzyme N6-(dihydrolipoyl)lysine. [Lipoyl-carrier protein E2]-N6-octanoyl-L-lysine + [Fe-S] cluster scaffold protein carrying a [4Fe-4S]2+ cluster + 2 S-Adenosyl-L-methionine + 2 Reduced [2Fe-2S] ferredoxin + 8 H+ <=> Enzyme N6-(dihydrolipoyl)lysine + [Fe-S] cluster scaffold protein + 2 Hydrogen sulfide + 4 Fe2+ + 2 L-Methionine + 2 5'-Deoxyadenosine + 2 Oxidized [2Fe-2S] ferredoxin (R12423, EC 2.8.1.8). Catalysed by lipoyl synthase: lipA (T1E_3677), T1E_5529.
3) From the substrate of step 1: Octanoyl-[acp] => [Glycine cleavage system H]-N6-octanoyl-L-lysine. Octanoyl-[acp] + Glycine cleavage system H <=> [Glycine cleavage system H]-N6-octanoyl-L-lysine + Acyl-carrier protein (R12428, EC 2.3.1.181). Catalysed by lipoyl(octanoyl) transferase: lipB.
4) [Glycine cleavage system H]-N6-octanoyl-L-lysine => Dihydrolipoylprotein. [Glycine cleavage system H]-N6-octanoyl-L-lysine + [Fe-S] cluster scaffold protein carrying a [4Fe-4S]2+ cluster + 2 S-Adenosyl-L-methionine + 2 Reduced [2Fe-2S] ferredoxin + 8 H+ <=> Dihydrolipoylprotein + [Fe-S] cluster scaffold protein + 2 Hydrogen sulfide + 4 Fe2+ + 2 L-Methionine + 2 5'-Deoxyadenosine + 2 Oxidized [2Fe-2S] ferredoxin (R12424, EC 2.8.1.8). Catalysed by lipoyl synthase: lipA, T1E_5529.

[Glycine cleavage system (module M00621, complete in this genome)]
1) Glycine + Lipoylprotein <=> [Protein]-S8-aminomethyldihydrolipoyllysine + CO2 (R03425, EC 1.4.4.2). Catalysed by glycine cleavage system P protein (glycine dehydrogenase): gcvP-2 (T1E_4435), gcvP-1 (T1E_1964).
2) [Protein]-S8-aminomethyldihydrolipoyllysine + Tetrahydrofolate <=> Dihydrolipoylprotein + 5,10-Methylenetetrahydrofolate + Ammonia (R04125, EC 2.1.2.10). Catalysed by glycine cleavage system T protein (aminomethyltransferase): T1E_4433, gcvT (T1E_1962).
3) Dihydrolipoylprotein <=> Lipoylprotein. Dihydrolipoylprotein + NAD+ <=> Lipoylprotein + NADH + H+ (R03815, EC 1.8.1.4). Catalysed by dihydrolipoyl dehydrogenase: lpdG, lpd3, lpdV.
4) From the substrate of step 2: Glycine + Tetrahydrofolate => Ammonia + 5,10-Methylenetetrahydrofolate. Glycine + Tetrahydrofolate + NAD+ <=> 5,10-Methylenetetrahydrofolate + Ammonia + CO2 + NADH + H+ (R01221, EC 1.4.1.27). Catalysed by glycine cleavage system P protein (glycine dehydrogenase): gcvP-2, gcvP-1; dihydrolipoyl dehydrogenase: lpdG, lpd3, lpdV; glycine cleavage system T protein (aminomethyltransferase): T1E_4433, gcvT; glycine cleavage system H protein: T1E_4434, gcvH (T1E_1965).

[Further reactions]
- Links Enzyme N6-(dihydrolipoyl)lysine + 2-Methylpropanoyl-CoA and [Dihydrolipoyllysine-residue (2-methylpropanoyl)transferase] S-(2-methylpropanoyl)dihydrolipoyllysine. 2-Methylpropanoyl-CoA + Enzyme N6-(dihydrolipoyl)lysine <=> CoA + [Dihydrolipoyllysine-residue (2-methylpropanoyl)transferase] S-(2-methylpropanoyl)dihydrolipoyllysine (R02662, EC 2.3.1.168). Catalysed by 2-oxoisovalerate dehydrogenase E2 component (dihydrolipoyl transacylase): bkdB (T1E_5101).
- Links Enzyme N6-(dihydrolipoyl)lysine + (S)-2-Methylbutanoyl-CoA and [Dihydrolipoyllysine-residue (2-methylpropanoyl)transferase] S-(2-methylbutanoyl)dihydrolipoyllysine. (S)-2-Methylbutanoyl-CoA + Enzyme N6-(dihydrolipoyl)lysine <=> CoA + [Dihydrolipoyllysine-residue (2-methylpropanoyl)transferase] S-(2-methylbutanoyl)dihydrolipoyllysine (R03174, EC 2.3.1.168). Catalysed by 2-oxoisovalerate dehydrogenase E2 component (dihydrolipoyl transacylase): bkdB.
- Links Enzyme N6-(dihydrolipoyl)lysine + 3-Methylbutanoyl-CoA and [Dihydrolipoyllysine-residue (2-methylpropanoyl)transferase] S-(3-methylbutanoyl)dihydrolipoyllysine. 3-Methylbutanoyl-CoA + Enzyme N6-(dihydrolipoyl)lysine <=> CoA + [Dihydrolipoyllysine-residue (2-methylpropanoyl)transferase] S-(3-methylbutanoyl)dihydrolipoyllysine (R04097, EC 2.3.1.168). Catalysed by 2-oxoisovalerate dehydrogenase E2 component (dihydrolipoyl transacylase): bkdB.
- 2-Oxoglutarate + Thiamin diphosphate => 3-Carboxy-1-hydroxypropyl-ThPP. 2-Oxoglutarate + Thiamin diphosphate <=> 3-Carboxy-1-hydroxypropyl-ThPP + CO2 (R00621, EC 1.2.4.2). Catalysed by 2-oxoglutarate dehydrogenase E1 component: T1E_0429.
- 3-Carboxy-1-hydroxypropyl-ThPP + Enzyme N6-(lipoyl)lysine <=> [Dihydrolipoyllysine-residue succinyltransferase] S-succinyldihydrolipoyllysine + Thiamin diphosphate (R03316, EC 1.2.4.2). Catalysed by 2-oxoglutarate dehydrogenase E1 component: T1E_0429.
- Links Thiamin diphosphate + 3-Methyl-2-oxobutanoic acid and 2-Methyl-1-hydroxypropyl-ThPP. 3-Methyl-2-oxobutanoic acid + Thiamin diphosphate <=> 2-Methyl-1-hydroxypropyl-ThPP + CO2 (R07599, EC 1.2.4.4). Catalysed by 2-oxoisovalerate dehydrogenase E1 component subunit alpha: bkdA1 (T1E_5099); 2-oxoisovalerate dehydrogenase E1 component subunit beta: bkdA2 (T1E_5100).
- Links 2-Methyl-1-hydroxypropyl-ThPP + Enzyme N6-(lipoyl)lysine and Thiamin diphosphate + [Dihydrolipoyllysine-residue (2-methylpropanoyl)transferase] S-(2-methylpropanoyl)dihydrolipoyllysine. 2-Methyl-1-hydroxypropyl-ThPP + Enzyme N6-(lipoyl)lysine <=> [Dihydrolipoyllysine-residue (2-methylpropanoyl)transferase] S-(2-methylpropanoyl)dihydrolipoyllysine + Thiamin diphosphate (R07600, EC 1.2.4.4). Catalysed by 2-oxoisovalerate dehydrogenase E1 component subunit alpha: bkdA1; 2-oxoisovalerate dehydrogenase E1 component subunit beta: bkdA2.
- Links Thiamin diphosphate + 4-Methyl-2-oxopentanoate and 3-Methyl-1-hydroxybutyl-ThPP. 4-Methyl-2-oxopentanoate + Thiamin diphosphate <=> 3-Methyl-1-hydroxybutyl-ThPP + CO2 (R07601, EC 1.2.4.4). Catalysed by 2-oxoisovalerate dehydrogenase E1 component subunit alpha: bkdA1; 2-oxoisovalerate dehydrogenase E1 component subunit beta: bkdA2.
- Links 3-Methyl-1-hydroxybutyl-ThPP + Enzyme N6-(lipoyl)lysine and Thiamin diphosphate + [Dihydrolipoyllysine-residue (2-methylpropanoyl)transferase] S-(3-methylbutanoyl)dihydrolipoyllysine. 3-Methyl-1-hydroxybutyl-ThPP + Enzyme N6-(lipoyl)lysine <=> [Dihydrolipoyllysine-residue (2-methylpropanoyl)transferase] S-(3-methylbutanoyl)dihydrolipoyllysine + Thiamin diphosphate (R07602, EC 1.2.4.4). Catalysed by 2-oxoisovalerate dehydrogenase E1 component subunit alpha: bkdA1; 2-oxoisovalerate dehydrogenase E1 component subunit beta: bkdA2.
- Links Thiamin diphosphate + (S)-3-Methyl-2-oxopentanoic acid and 2-Methyl-1-hydroxybutyl-ThPP. (S)-3-Methyl-2-oxopentanoic acid + Thiamin diphosphate <=> 2-Methyl-1-hydroxybutyl-ThPP + CO2 (R07603, EC 1.2.4.4). Catalysed by 2-oxoisovalerate dehydrogenase E1 component subunit alpha: bkdA1; 2-oxoisovalerate dehydrogenase E1 component subunit beta: bkdA2.
- Links 2-Methyl-1-hydroxybutyl-ThPP + Enzyme N6-(lipoyl)lysine and Thiamin diphosphate + [Dihydrolipoyllysine-residue (2-methylpropanoyl)transferase] S-(2-methylbutanoyl)dihydrolipoyllysine. 2-Methyl-1-hydroxybutyl-ThPP + Enzyme N6-(lipoyl)lysine <=> [Dihydrolipoyllysine-residue (2-methylpropanoyl)transferase] S-(2-methylbutanoyl)dihydrolipoyllysine + Thiamin diphosphate (R07604, EC 1.2.4.4). Catalysed by 2-oxoisovalerate dehydrogenase E1 component subunit alpha: bkdA1; 2-oxoisovalerate dehydrogenase E1 component subunit beta: bkdA2.
- [Dihydrolipoyllysine-residue succinyltransferase] S-glutaryldihydrolipoyllysine => Enzyme N6-(dihydrolipoyl)lysine + Glutaryl-CoA. Glutaryl-CoA + Enzyme N6-(dihydrolipoyl)lysine <=> CoA + [Dihydrolipoyllysine-residue succinyltransferase] S-glutaryldihydrolipoyllysine (R02571, EC 2.3.1.61). Catalysed by 2-oxoglutarate dehydrogenase E2 component (dihydrolipoamide succinyltransferase): sucB (T1E_0428).
- [Dihydrolipoyllysine-residue succinyltransferase] S-succinyldihydrolipoyllysine => Succinyl-CoA + Enzyme N6-(dihydrolipoyl)lysine. Succinyl-CoA + Enzyme N6-(dihydrolipoyl)lysine <=> CoA + [Dihydrolipoyllysine-residue succinyltransferase] S-succinyldihydrolipoyllysine (R02570, EC 2.3.1.61). Catalysed by 2-oxoglutarate dehydrogenase E2 component (dihydrolipoamide succinyltransferase): sucB.

[Compounds on the reference map, across all species]
CO2; Ammonia; Pyruvate; Acetyl-CoA; 2-Oxoglutarate; Glycine; Thiamin diphosphate; Succinyl-CoA; Tetrahydrofolate; 3-Methyl-2-oxobutanoic acid; 5,10-Methylenetetrahydrofolate; 4-Methyl-2-oxopentanoate; 2-Oxoadipate; Glutaryl-CoA; 2-Methylpropanoyl-CoA; (S)-3-Methyl-2-oxopentanoic acid; [Protein]-S8-aminomethyldihydrolipoyllysine; Octanoyl-CoA; Lipoylprotein; Dihydrolipoate; 3-Methylbutanoyl-CoA; Dihydrolipoylprotein; 2-(alpha-Hydroxyethyl)thiamine diphosphate; 3-Carboxy-1-hydroxypropyl-ThPP; Octanoyl-[acp]; [Dihydrolipoyllysine-residue succinyltransferase] S-glutaryldihydrolipoyllysine; Octanoic acid; Enzyme N6-(lipoyl)lysine; Enzyme N6-(dihydrolipoyl)lysine; 3-Methyl-1-hydroxybutyl-ThPP; [Dihydrolipoyllysine-residue (2-methylpropanoyl)transferase] S-(3-methylbutanoyl)dihydrolipoyllysine; 2-Methyl-1-hydroxypropyl-ThPP; [Dihydrolipoyllysine-residue (2-methylpropanoyl)transferase] S-(2-methylpropanoyl)dihydrolipoyllysine; 2-Methyl-1-hydroxybutyl-ThPP; [Dihydrolipoyllysine-residue (2-methylpropanoyl)transferase] S-(2-methylbutanoyl)dihydrolipoyllysine; (S)-2-Methylbutanoyl-CoA; Lipoyl-AMP; (R)-Lipoate; [Dihydrolipoyllysine-residue succinyltransferase] S-succinyldihydrolipoyllysine; [Dihydrolipoyllysine-residue acetyltransferase] S-acetyldihydrolipoyllysine; [Glycine cleavage system H]-N6-octanoyl-L-lysine; [Lipoyl-carrier protein E2]-N6-octanoyl-L-lysine; Dihydrolipoyl-AMP; 4-Carboxy-1-hydroxybutyryl-ThPP

[Modules complete in this genome]
- Glycine cleavage system (M00621)
- Pyruvate oxidation, pyruvate => acetyl-CoA (M00307)
- Lipoic acid biosynthesis, plants and bacteria, octanoyl-ACP => dihydrolipoyl-E2/H (M00881)

[Related pathways]
- Citrate cycle (TCA cycle); Fatty acid biosynthesis; Glycine, serine and threonine metabolism; Valine, leucine and isoleucine degradation; Lysine degradation; Pyruvate metabolism
